EMBL GEMs Halanaerobium congolense WG6: 4 hydroxyphenylacetate catabolism
Organism: Halanaerobium congolense WG6
5 reactions and 2 genes.
The model file names no subsystems; reactions are grouped by the subsystem or pathway that their identifiers have in BiGG, VMH, KEGG or MetaCyc, so a group may be only a fragment of its pathway.

reaction | equation | compartment | EC | gene rule | PMID
4 hydroxyphenylacetate 3 monooxygenase FADH2 | Flavin adenine dinucleotide reduced + O2 + 4-Hydroxyphenylacetate → Flavin adenine dinucleotide oxidized + H2O + 3-4-Dihydroxyphenylacetate | cytosol | 1.14.14.9 | - | -
3 4 dihydroxyphenylacetate 2 3 dioxygenase | O2 + 3-4-Dihydroxyphenylacetate → H+ + 2-Hydroxy-5-carboxymethylmuconate-Semialdehyde | cytosol | 1.13.11.15 | WP_089716051.1 | -
4 carboxy 2 hydroxymuconate 6 semialdehyde dehydrogenase | H2O + Nicotinamide adenine dinucleotide + 2-Hydroxy-5-carboxymethylmuconate-Semialdehyde → 2 H+ + Nicotinamide adenine dinucleotide - reduced + 5-Carboxymethyl-2-hydroxymuconate | cytosol | 1.2.1.60 | - | -
5 carboxymethyl 2 hydroxymuconate delta isomerase | 5-Carboxymethyl-2-hydroxymuconate → 5-Carboxy-2-oxohept-3-enedioate | cytosol | 5.3.3.10 | - | -
5 carboxy 2 oxohept 3 enedioate decarboxylation | H+ + 5-Carboxy-2-oxohept-3-enedioate → CO2 + 2-Hydroxyhepta-2-4-dienedioate | cytosol | - | WP_073160605.1 | -

Genes: WP_089716051.1, WP_073160605.1